Organism: Marinobacter lipolyticus SM19. Proteins placed by automatic annotation (unreviewed entries).

Member: molybdopterin synthase (EC 2.8.1.12). Genes: MARLIPOL_15092 (R8AXU0)
  2 [molybdopterin-synthase sulfur-carrier protein]-C-terminal-Gly-aminoethanethioate + cyclic pyranopterin phosphate + H2O = molybdopterin + 2 [molybdopterin-synthase sulfur-carrier protein]-C-terminal Gly-Gly + 2 H(+) [RHEA:26333]
Member: molybdopterin molybdotransferase (EC 2.10.1.1). Genes: MARLIPOL_15102 (R8AXS5)
  adenylyl-molybdopterin + molybdate = Mo-molybdopterin + AMP + H(+) [RHEA:35047]
Member: GTP 3',8-cyclase (EC 4.1.99.22). Genes: moaA (MARLIPOL_03655, R8B3E2)
  GTP + AH2 + S-adenosyl-L-methionine = (8S)-3',8-cyclo-7,8-dihydroguanosine 5'-triphosphate + 5'-deoxyadenosine + L-methionine + A + H(+) [RHEA:49576]
Member: cyclic pyranopterin monophosphate synthase (EC 4.6.1.17). Genes: moaC (MARLIPOL_14190, R8AYD0)
  (8S)-3',8-cyclo-7,8-dihydroguanosine 5'-triphosphate = cyclic pyranopterin phosphate + diphosphate [RHEA:49580]
Other members. Genes: MARLIPOL_15097 (R8AXT0), MARLIPOL_15107 (R8AXT5)

Pathway: molybdopterin biosynthesis (cofactor biosynthesis) in Marinobacter lipolyticus SM19.
